MapMan bin: RNA biosynthesis > transcriptional regulation > B3  transcription factor superfamily > transcription factor (LAV-VAL)
Species: Eucalyptus grandis
Database: MapMan bin assignment (PLAZA 5.0)
Identifier: 15.5.5.4
Parent bin: RNA biosynthesis > transcriptional regulation > B3  transcription factor superfamily

Genes assigned to this bin (5):
Eucgr.E03465, Eucgr.L01473, LOC104434142, LOC104445360, LOC104451962
